A KEGG organism pathway
Organism: Agaricus bisporus var. burnettii JB137-S8 (Eukaryotes > Fungi > Basidiomycetes > Agaricomycetes)
Projected from a reference pathway through KEGG orthologs, so not all of it need apply to this organism.

Reaction sequence 1:
(1) Pyruvate + Thiamin diphosphate => 2-(alpha-Hydroxyethyl)thiamine diphosphate. Pyruvate + Thiamin diphosphate <=> 2-(alpha-Hydroxyethyl)thiamine diphosphate + CO2 (R00014, EC 1.2.4.1). Catalysed by pyruvate dehydrogenase E1 component subunit alpha: AGABI1DRAFT_115931 (AGABI1DRAFT115931); pyruvate dehydrogenase E1 component subunit beta: AGABI1DRAFT_39078 (AGABI1DRAFT39078).
(2) 2-(alpha-Hydroxyethyl)thiamine diphosphate + Enzyme N6-(lipoyl)lysine <=> [Dihydrolipoyllysine-residue acetyltransferase] S-acetyldihydrolipoyllysine + Thiamin diphosphate (R03270, EC 1.2.4.1). Catalysed by pyruvate dehydrogenase E1 component subunit alpha: AGABI1DRAFT_115931; pyruvate dehydrogenase E1 component subunit beta: AGABI1DRAFT_39078.
(3) [Dihydrolipoyllysine-residue acetyltransferase] S-acetyldihydrolipoyllysine => Acetyl-CoA + Enzyme N6-(dihydrolipoyl)lysine. Acetyl-CoA + Enzyme N6-(dihydrolipoyl)lysine <=> CoA + [Dihydrolipoyllysine-residue acetyltransferase] S-acetyldihydrolipoyllysine (R02569, EC 2.3.1.12). Catalysed by pyruvate dehydrogenase E2 component (dihydrolipoyllysine-residue acetyltransferase): AGABI1DRAFT_66736 (AGABI1DRAFT66736).
  Alternative to steps 1-3: Pyruvate => Acetyl-CoA. Pyruvate + CoA + NAD+ <=> Acetyl-CoA + CO2 + NADH + H+ (R00209, EC 1.2.1.104). Catalysed by pyruvate dehydrogenase E1 component subunit alpha: AGABI1DRAFT_115931; pyruvate dehydrogenase E1 component subunit beta: AGABI1DRAFT_39078; dihydrolipoyl dehydrogenase: AGABI1DRAFT_113912 (AGABI1DRAFT113912); pyruvate dehydrogenase E2 component (dihydrolipoyllysine-residue acetyltransferase): AGABI1DRAFT_66736.
(4) Enzyme N6-(dihydrolipoyl)lysine <=> Enzyme N6-(lipoyl)lysine. Enzyme N6-(dihydrolipoyl)lysine + NAD+ <=> Enzyme N6-(lipoyl)lysine + NADH + H+ (R07618, EC 1.8.1.4). Catalysed by dihydrolipoyl dehydrogenase: AGABI1DRAFT_113912.

Reaction sequence 2:
(1) Glycine + Lipoylprotein <=> [Protein]-S8-aminomethyldihydrolipoyllysine + CO2 (R03425, EC 1.4.4.2). Catalysed by glycine cleavage system P protein (glycine dehydrogenase): AGABI1DRAFT_97062 (AGABI1DRAFT97062).
(2) [Protein]-S8-aminomethyldihydrolipoyllysine + Tetrahydrofolate <=> Dihydrolipoylprotein + 5,10-Methylenetetrahydrofolate + Ammonia (R04125, EC 2.1.2.10). Catalysed by glycine cleavage system T protein (aminomethyltransferase): AGABI1DRAFT_111807 (AGABI1DRAFT111807).
(3) Dihydrolipoylprotein <=> Lipoylprotein. Dihydrolipoylprotein + NAD+ <=> Lipoylprotein + NADH + H+ (R03815, EC 1.8.1.4). Catalysed by dihydrolipoyl dehydrogenase: AGABI1DRAFT_113912.
(4) From the substrate of step 2: Glycine + Tetrahydrofolate => Ammonia + 5,10-Methylenetetrahydrofolate. Glycine + Tetrahydrofolate + NAD+ <=> 5,10-Methylenetetrahydrofolate + Ammonia + CO2 + NADH + H+ (R01221, EC 1.4.1.27). Catalysed by glycine cleavage system P protein (glycine dehydrogenase): AGABI1DRAFT_97062; dihydrolipoyl dehydrogenase: AGABI1DRAFT_113912; glycine cleavage system T protein (aminomethyltransferase): AGABI1DRAFT_111807.

Reaction sequence 3:
(1) Octanoyl-[acp] => [Glycine cleavage system H]-N6-octanoyl-L-lysine. Octanoyl-[acp] + Glycine cleavage system H <=> [Glycine cleavage system H]-N6-octanoyl-L-lysine + Acyl-carrier protein (R12428, EC 2.3.1.181). Catalysed by lipoyl(octanoyl) transferase 2: AGABI1DRAFT_50937 (AGABI1DRAFT50937).
(2) [Glycine cleavage system H]-N6-octanoyl-L-lysine => Dihydrolipoylprotein. [Glycine cleavage system H]-N6-octanoyl-L-lysine + [Fe-S] cluster scaffold protein carrying a [4Fe-4S]2+ cluster + 2 S-Adenosyl-L-methionine + 2 Reduced [2Fe-2S] ferredoxin + 8 H+ <=> Dihydrolipoylprotein + [Fe-S] cluster scaffold protein + 2 Hydrogen sulfide + 4 Fe2+ + 2 L-Methionine + 2 5'-Deoxyadenosine + 2 Oxidized [2Fe-2S] ferredoxin (R12424, EC 2.8.1.8). Catalysed by lipoyl synthase: AGABI1DRAFT_110393 (AGABI1DRAFT110393).

Further reactions:
  [Lipoyl-carrier protein E2]-N6-octanoyl-L-lysine => Enzyme N6-(dihydrolipoyl)lysine. [Lipoyl-carrier protein E2]-N6-octanoyl-L-lysine + [Fe-S] cluster scaffold protein carrying a [4Fe-4S]2+ cluster + 2 S-Adenosyl-L-methionine + 2 Reduced [2Fe-2S] ferredoxin + 8 H+ <=> Enzyme N6-(dihydrolipoyl)lysine + [Fe-S] cluster scaffold protein + 2 Hydrogen sulfide + 4 Fe2+ + 2 L-Methionine + 2 5'-Deoxyadenosine + 2 Oxidized [2Fe-2S] ferredoxin (R12423, EC 2.8.1.8). Catalysed by lipoyl synthase: AGABI1DRAFT_110393.
  Links Enzyme N6-(dihydrolipoyl)lysine + 2-Methylpropanoyl-CoA and [Dihydrolipoyllysine-residue (2-methylpropanoyl)transferase] S-(2-methylpropanoyl)dihydrolipoyllysine. 2-Methylpropanoyl-CoA + Enzyme N6-(dihydrolipoyl)lysine <=> CoA + [Dihydrolipoyllysine-residue (2-methylpropanoyl)transferase] S-(2-methylpropanoyl)dihydrolipoyllysine (R02662, EC 2.3.1.168). Catalysed by 2-oxoisovalerate dehydrogenase E2 component (dihydrolipoyl transacylase): AGABI1DRAFT_115473 (AGABI1DRAFT115473).
  Links Enzyme N6-(dihydrolipoyl)lysine + (S)-2-Methylbutanoyl-CoA and [Dihydrolipoyllysine-residue (2-methylpropanoyl)transferase] S-(2-methylbutanoyl)dihydrolipoyllysine. (S)-2-Methylbutanoyl-CoA + Enzyme N6-(dihydrolipoyl)lysine <=> CoA + [Dihydrolipoyllysine-residue (2-methylpropanoyl)transferase] S-(2-methylbutanoyl)dihydrolipoyllysine (R03174, EC 2.3.1.168). Catalysed by 2-oxoisovalerate dehydrogenase E2 component (dihydrolipoyl transacylase): AGABI1DRAFT_115473.
  Links Enzyme N6-(dihydrolipoyl)lysine + 3-Methylbutanoyl-CoA and [Dihydrolipoyllysine-residue (2-methylpropanoyl)transferase] S-(3-methylbutanoyl)dihydrolipoyllysine. 3-Methylbutanoyl-CoA + Enzyme N6-(dihydrolipoyl)lysine <=> CoA + [Dihydrolipoyllysine-residue (2-methylpropanoyl)transferase] S-(3-methylbutanoyl)dihydrolipoyllysine (R04097, EC 2.3.1.168). Catalysed by 2-oxoisovalerate dehydrogenase E2 component (dihydrolipoyl transacylase): AGABI1DRAFT_115473.
  2-Oxoglutarate + Thiamin diphosphate => 3-Carboxy-1-hydroxypropyl-ThPP. 2-Oxoglutarate + Thiamin diphosphate <=> 3-Carboxy-1-hydroxypropyl-ThPP + CO2 (R00621, EC 1.2.4.2). Catalysed by 2-oxoglutarate dehydrogenase E1 component: AGABI1DRAFT_113697 (AGABI1DRAFT113697).
  3-Carboxy-1-hydroxypropyl-ThPP + Enzyme N6-(lipoyl)lysine <=> [Dihydrolipoyllysine-residue succinyltransferase] S-succinyldihydrolipoyllysine + Thiamin diphosphate (R03316, EC 1.2.4.2). Catalysed by 2-oxoglutarate dehydrogenase E1 component: AGABI1DRAFT_113697.
  Links Thiamin diphosphate + 3-Methyl-2-oxobutanoic acid and 2-Methyl-1-hydroxypropyl-ThPP. 3-Methyl-2-oxobutanoic acid + Thiamin diphosphate <=> 2-Methyl-1-hydroxypropyl-ThPP + CO2 (R07599, EC 1.2.4.4). Catalysed by 2-oxoisovalerate dehydrogenase E1 component subunit alpha: AGABI1DRAFT_40547 (AGABI1DRAFT40547); 2-oxoisovalerate dehydrogenase E1 component subunit beta: AGABI1DRAFT_34834 (AGABI1DRAFT34834).
  Links 2-Methyl-1-hydroxypropyl-ThPP + Enzyme N6-(lipoyl)lysine and Thiamin diphosphate + [Dihydrolipoyllysine-residue (2-methylpropanoyl)transferase] S-(2-methylpropanoyl)dihydrolipoyllysine. 2-Methyl-1-hydroxypropyl-ThPP + Enzyme N6-(lipoyl)lysine <=> [Dihydrolipoyllysine-residue (2-methylpropanoyl)transferase] S-(2-methylpropanoyl)dihydrolipoyllysine + Thiamin diphosphate (R07600, EC 1.2.4.4). Catalysed by 2-oxoisovalerate dehydrogenase E1 component subunit alpha: AGABI1DRAFT_40547; 2-oxoisovalerate dehydrogenase E1 component subunit beta: AGABI1DRAFT_34834.
  Links Thiamin diphosphate + 4-Methyl-2-oxopentanoate and 3-Methyl-1-hydroxybutyl-ThPP. 4-Methyl-2-oxopentanoate + Thiamin diphosphate <=> 3-Methyl-1-hydroxybutyl-ThPP + CO2 (R07601, EC 1.2.4.4). Catalysed by 2-oxoisovalerate dehydrogenase E1 component subunit alpha: AGABI1DRAFT_40547; 2-oxoisovalerate dehydrogenase E1 component subunit beta: AGABI1DRAFT_34834.
  Links 3-Methyl-1-hydroxybutyl-ThPP + Enzyme N6-(lipoyl)lysine and Thiamin diphosphate + [Dihydrolipoyllysine-residue (2-methylpropanoyl)transferase] S-(3-methylbutanoyl)dihydrolipoyllysine. 3-Methyl-1-hydroxybutyl-ThPP + Enzyme N6-(lipoyl)lysine <=> [Dihydrolipoyllysine-residue (2-methylpropanoyl)transferase] S-(3-methylbutanoyl)dihydrolipoyllysine + Thiamin diphosphate (R07602, EC 1.2.4.4). Catalysed by 2-oxoisovalerate dehydrogenase E1 component subunit alpha: AGABI1DRAFT_40547; 2-oxoisovalerate dehydrogenase E1 component subunit beta: AGABI1DRAFT_34834.
  Links Thiamin diphosphate + (S)-3-Methyl-2-oxopentanoic acid and 2-Methyl-1-hydroxybutyl-ThPP. (S)-3-Methyl-2-oxopentanoic acid + Thiamin diphosphate <=> 2-Methyl-1-hydroxybutyl-ThPP + CO2 (R07603, EC 1.2.4.4). Catalysed by 2-oxoisovalerate dehydrogenase E1 component subunit alpha: AGABI1DRAFT_40547; 2-oxoisovalerate dehydrogenase E1 component subunit beta: AGABI1DRAFT_34834.
  Links 2-Methyl-1-hydroxybutyl-ThPP + Enzyme N6-(lipoyl)lysine and Thiamin diphosphate + [Dihydrolipoyllysine-residue (2-methylpropanoyl)transferase] S-(2-methylbutanoyl)dihydrolipoyllysine. 2-Methyl-1-hydroxybutyl-ThPP + Enzyme N6-(lipoyl)lysine <=> [Dihydrolipoyllysine-residue (2-methylpropanoyl)transferase] S-(2-methylbutanoyl)dihydrolipoyllysine + Thiamin diphosphate (R07604, EC 1.2.4.4). Catalysed by 2-oxoisovalerate dehydrogenase E1 component subunit alpha: AGABI1DRAFT_40547; 2-oxoisovalerate dehydrogenase E1 component subunit beta: AGABI1DRAFT_34834.
  Thiamin diphosphate + 2-Oxoadipate => 4-Carboxy-1-hydroxybutyryl-ThPP. 2-Oxoadipate + Thiamin diphosphate <=> 4-Carboxy-1-hydroxybutyryl-ThPP + CO2 (R13166, EC 1.2.4.-). Catalysed by 2-oxoadipate dehydrogenase E1 component: AGABI1DRAFT_123391 (AGABI1DRAFT123391).
  4-Carboxy-1-hydroxybutyryl-ThPP + Enzyme N6-(lipoyl)lysine <=> [Dihydrolipoyllysine-residue succinyltransferase] S-glutaryldihydrolipoyllysine + Thiamin diphosphate (R13167, EC 1.2.4.-). Catalysed by 2-oxoadipate dehydrogenase E1 component: AGABI1DRAFT_123391.
  [Dihydrolipoyllysine-residue succinyltransferase] S-glutaryldihydrolipoyllysine => Enzyme N6-(dihydrolipoyl)lysine + Glutaryl-CoA. Glutaryl-CoA + Enzyme N6-(dihydrolipoyl)lysine <=> CoA + [Dihydrolipoyllysine-residue succinyltransferase] S-glutaryldihydrolipoyllysine (R02571, EC 2.3.1.61). Catalysed by 2-oxoglutarate dehydrogenase E2 component (dihydrolipoamide succinyltransferase): AGABI1DRAFT_115283 (AGABI1DRAFT115283).
  [Dihydrolipoyllysine-residue succinyltransferase] S-succinyldihydrolipoyllysine => Succinyl-CoA + Enzyme N6-(dihydrolipoyl)lysine. Succinyl-CoA + Enzyme N6-(dihydrolipoyl)lysine <=> CoA + [Dihydrolipoyllysine-residue succinyltransferase] S-succinyldihydrolipoyllysine (R02570, EC 2.3.1.61). Catalysed by 2-oxoglutarate dehydrogenase E2 component (dihydrolipoamide succinyltransferase): AGABI1DRAFT_115283.
  (R)-Lipoate => Lipoyl-AMP. ATP + (R)-Lipoate <=> Diphosphate + Lipoyl-AMP (R07770, EC 6.3.1.20). Catalysed by lipoate---protein ligase: AGABI1DRAFT_72757 (AGABI1DRAFT72757).
  Octanoic acid => [Lipoyl-carrier protein E2]-N6-octanoyl-L-lysine. ATP + Octanoic acid + Lipoyl-carrier protein E2 <=> [Lipoyl-carrier protein E2]-N6-octanoyl-L-lysine + AMP + Diphosphate (R12429, EC 6.3.1.20). Catalysed by lipoate---protein ligase: AGABI1DRAFT_72757.
  (R)-Lipoate => Lipoylprotein. ATP + (R)-Lipoate + Glycine cleavage system H <=> Lipoylprotein + AMP + Diphosphate (R12433, EC 6.3.1.20). Catalysed by lipoate---protein ligase: AGABI1DRAFT_72757.
  Dihydrolipoate => Dihydrolipoyl-AMP. ATP + Dihydrolipoate <=> Dihydrolipoyl-AMP + Diphosphate (R12434). Catalysed by lipoate---protein ligase: AGABI1DRAFT_72757.
  (R)-Lipoate => Enzyme N6-(lipoyl)lysine. ATP + (R)-Lipoate + Lipoyl-carrier protein E2 <=> Enzyme N6-(lipoyl)lysine + AMP + Diphosphate (R12449, EC 6.3.1.20). Catalysed by lipoate---protein ligase: AGABI1DRAFT_72757.

Name of this pathway: Lipoic acid metabolism - Agaricus bisporus var. burnettii JB137-S8
KEGG pathway abp00785
Class: Metabolism > Metabolism of cofactors and vitamins

Modules complete in this genome:
  Glycine cleavage system (M00621)
  Pyruvate oxidation, pyruvate => acetyl-CoA (M00307)
  Lipoic acid biosynthesis, eukaryotes, octanoyl-ACP => dihydrolipoyl-H (M00882)
